XMP biosynthesis via de novo pathway in Mycolicibacterium neoaurum VKM Ac-1815D

Class: Purine metabolism. Proteins placed by automatic annotation (unreviewed entries).

Sub-pathway: XMP from IMP
Step 1 of 1: IMP dehydrogenase (EC 1.1.1.205). Genes: guaB (D174_07505, V5X7K4)
  IMP + NAD(+) + H2O = XMP + NADH + H(+) [RHEA:11708]
